# Nonribosomal peptide structures - Litorivicinus lipolyticus
KEGG pathway llp01054
Organism: Litorivicinus lipolyticus (Prokaryotes > Bacteria > other Gammaproteobacteria > Litorivicinus)
The steps and any description are KEGG's general ones. This genome's genes are matched to them by orthology.
Class: Metabolism > Metabolism of terpenoids and polyketides

Genes:
  GH975_11655: amino acid racemase [K01779; EC 5.1.1.13]

Compounds on the reference map, across all species:
L-Serine; Viomycin; Bleomycin B2; Microcystin LR; Gramicidin S; Pristinamycin IA; Mycosubtilin; Tyrocidine; Fengycin; Surfactin; Lichenysin D; Iturin A; Bacillomycin D; Syringomycin; Bacitracin A; Aminomalonyl-[acp]; Colibactin
